Pathway: Mismatch repair - Roseinatronobacter bogoriensis subsp. barguzinensis
KEGG pathway rbg03430
Organism: Roseinatronobacter bogoriensis subsp. barguzinensis (Prokaryotes > Bacteria > Alphaproteobacteria > Roseinatronobacter)
Projected from a reference pathway through KEGG orthologs, so not all of it need apply to this organism.
Class: Genetic Information Processing > Replication and repair

[Genes]
BG454_01740: DNA mismatch repair protein MutS [K03555]
BG454_04100: DNA mismatch repair endonuclease MutL [K03572]
BG454_13850: DNA helicase II [K03657; EC 5.6.2.4]
BG454_06405: exonuclease I [K01141; EC 3.1.11.1]
BG454_14320: exodeoxyribonuclease VII large subunit [K03601; EC 3.1.11.6]
BG454_15985: exodeoxyribonuclease VII small subunit [K03602; EC 3.1.11.6]
recJ (BG454_05130): single-stranded-DNA-specific exonuclease RecJ [K07462; EC 3.1.-.-]
BG454_10840: single-stranded DNA-binding protein [K03111]
BG454_02065: DNA polymerase III subunit alpha [K02337; EC 2.7.7.7]
BG454_00010: DNA polymerase III subunit beta [K02338; EC 2.7.7.7]
BG454_04925: DNA polymerase III subunit gamma/tau [K02343; EC 2.7.7.7]
BG454_16175: DNA polymerase III subunit delta [K02340; EC 2.7.7.7]
BG454_12915: DNA polymerase III subunit delta' [K02341; EC 2.7.7.7]
BG454_17135: DNA polymerase III subunit epsilon [K02342; EC 2.7.7.7]
BG454_01655: DNA polymerase III subunit epsilon [K02342; EC 2.7.7.7]
BG454_12540: DNA polymerase III subunit chi [K02339; EC 2.7.7.7]
BG454_10990: NAD-dependent DNA ligase LigA [K01972; EC 6.5.1.2]
